# Solute transport > primary active transport > V-type ATPase complex > peripheral V1 subcomplex > subunit E

Organism: Brassica rapa
Source: MapMan bin assignment (PLAZA 5.0)

Genes assigned to this bin (6):
BraA02t07638Z BraA03t12106Z BraA07t28770Z BraA09t37136Z BraA09t38372Z BraA09t39112Z

Identifier: 24.1.1.2.5
Parent bin: Solute transport > primary active transport > V-type ATPase complex > peripheral V1 subcomplex
